Pathway: Mismatch repair - Ornithinimicrobium faecis
KEGG pathway ofa03430
Organism: Ornithinimicrobium faecis (Prokaryotes > Bacteria > Actinomycetota > Ornithinimicrobium)
Projected from a reference pathway through KEGG orthologs, so not all of it need apply to this organism.
Class: Genetic Information Processing > Replication and repair

DNA mismatch repair (MMR) is a highly conserved biological pathway that plays a key role in maintaining genomic stability. MMR corrects DNA mismatches generated during DNA replication, thereby preventing mutations from becoming permanent in dividing cells. MMR also suppresses homologous recombination and was recently shown to play a role in DNA damage signaling. Defects in MMR are associated with genome-wide instability, predisposition to certain types of cancer including HNPCC, resistance to certain chemotherapeutic agents, and abnormalities in meiosis and sterility in mammalian systems. The Escherichia coli MMR pathway has been extensively studied and is well characterized. In E. coli, the mismatch-activated MutS-MutL-ATP complex licenses MutH to incise the nearest unmethylated GATC sequence. UvrD and an exonuclease generate a gap. This gap is filled by pol III and DNA ligase. The GATC sites are then methylated by Dam. Several human MMR proteins have been identified based on their homology to E. coli MMR proteins. These include human homologs of MutS and MutL. Although E. coli MutS and MutL proteins are homodimers, human MutS and MutL homologs are heterodimers. The role of hemimethylated dGATC sites as a signal for strand discrimination is not conserved from E. coli to human. Human MMR is presumed to be nick-directed in vivo, and is thought to discriminate daughter and template strands using a strand-specific nick.

Genes:
ligA (NF556_17045): (GenBank) NAD-dependent DNA ligase LigA [K01972; EC 6.5.1.2]
dnaE (NF556_07840): (GenBank) DNA polymerase III subunit alpha [K02337; EC 2.7.7.7]
dnaN (NF556_00010): (GenBank) DNA polymerase III subunit beta [K02338; EC 2.7.7.7]
holA (NF556_13715): (GenBank) DNA polymerase III subunit delta [K02340; EC 2.7.7.7]
NF556_18770: DNA polymerase III subunit delta' [K02341; EC 2.7.7.7]
NF556_03930: exonuclease domain-containing protein [K02342; EC 2.7.7.7]
NF556_08465: DEDD exonuclease domain-containing protein [K02342; EC 2.7.7.7]
NF556_16370: exonuclease domain-containing protein [K02342; EC 2.7.7.7]
NF556_19050: DNA polymerase III subunit gamma and tau [K02343; EC 2.7.7.7]
xseA (NF556_04765): (GenBank) exodeoxyribonuclease VII large subunit [K03601; EC 3.1.11.6]
NF556_04755: exodeoxyribonuclease VII small subunit [K03602; EC 3.1.11.6]
NF556_05190: ATP-dependent helicase [K03657; EC 5.6.2.4]
NF556_05220: ATP-dependent DNA helicase UvrD2 [K03657; EC 5.6.2.4]
pcrA (NF556_14365): (GenBank) DNA helicase PcrA [K03657; EC 5.6.2.4]
